FMN biosynthesis in Halomonas campaniensis

Class: Cofactor biosynthesis. Proteins placed by automatic annotation (unreviewed entries).

Sub-pathway: FMN from riboflavin (ATP route)
Step 1 of 1: riboflavin kinase (EC 2.7.1.26); FAD synthase (EC 2.7.7.2). Genes: JI62_22120 (A0A246RVZ3), BDK63_002721 (A0A7W5PBL5)
  riboflavin + ATP = FMN + ADP + H(+) [RHEA:14357]
  FMN + ATP + H(+) = FAD + diphosphate [RHEA:17237]
